Cellular respiration > glycolysis > cytosolic glycolysis > phosphoglycerate mutase
Trifolium pratense, MapMan bin assignment (PLAZA 5.0)

Identifier: 2.1.1.6
Parent bin: Cellular respiration > glycolysis > cytosolic glycolysis

Genes assigned to this bin (3):
- TPR.G6711
- TPR.G33197
- TPR.G2762
